Vesicle trafficking > exocytic trafficking > Exocyst complex > component SEC5
Durio zibethinus, MapMan bin assignment (PLAZA 5.0)

Identifier: 22.5.1.3
Parent bin: Vesicle trafficking > exocytic trafficking > Exocyst complex

Genes assigned to this bin (1):
- Duzib116G0402
